Glutathione metabolism in Sutterellaceae bacterium 4NBBH2 (metagenomic species pangenome msp_0239)
Subsystem of Gut microbiome atlas model msp_0239, a genome-scale metabolic model of Sutterellaceae bacterium 4NBBH2 (metagenomic species pangenome msp_0239). It holds 6 reactions.
The model file names no subsystems; reactions are grouped by the subsystem or pathway that their identifiers have in BiGG, VMH, KEGG or MetaCyc, so a group may be only a fragment of its pathway.

1. Glutathione:hydrogen-peroxide oxidoreductase, EC 1.11.1.9
   H2O2 + 2 GSH → 2 H2O + Oxidized glutathione  (cytosol)

2. glutathione hydralase (periplasmic), EC 2.3.2.2, 3.4.11.4
   H2O + GSH ⇌ L-Glutamate + Cys-Gly  (cytosol)

3. membrane alanyl aminopeptidase, EC 3.4.11.2, 3.4.11.1, 3.4.11.23, 3.4.13.3
   H2O + Cys-Gly ⇌ Glycine + L-Cysteine  (cytosol)

4. (5-Glutamyl)-peptide:amino-acid 5-glutamyltransferase, EC 2.3.2.2
   GSH + L-Amino acid ⇌ Cys-Gly + (5-L-Glutamyl)-L-amino acid  (cytosol)

5. 2'-deoxyribonucleoside-diphosphate:tryparedoxin-disulfide, EC 1.17.4.1
   H2O + 2'-Deoxyribonucleoside diphosphate + Tryparedoxin disulfide → 2 H+ + Ribonucleoside diphosphate + Tryparedoxin  (cytosol)

6. 2'-deoxyribonucleoside-diphosphate:trypanothione-disulfide, EC 1.17.4.1
   TSH + Ribonucleoside diphosphate → H2O + TSST + 2'-Deoxyribonucleoside diphosphate  (cytosol)